Organism: Zoogloeaceae bacteirum Par-f-2, genome GCA_003054515.1 (Betaproteobacteria); 8 of 9 orthologous groups of one pathway present.

- UbiC, Chorismate lyase (COG3161; EC 4.1.3.40): C3497_00270 (AVZ78070.1, 185 aa)
  chorismate = 4-hydroxybenzoate + pyruvate
- UbiA, 4-hydroxybenzoate polyprenyltransferase (COG0382; EC 2.5.1.39): C3497_00275 (AVZ78071.1, 285 aa)
  an all-trans-polyprenyl diphosphate + 4-hydroxybenzoate = a 4-hydroxy-3-(all-trans-polyprenyl)benzoate + diphosphate
- UbiD, 3-polyprenyl-4-hydroxybenzoate decarboxylase catalytic subunit (COG0043; EC 4.1.1.98): C3497_00295 (AVZ78075.1, 496 aa)
  a 4-hydroxy-3-(all-trans-polyprenyl)benzoate + H(+) = a 2-(all-trans-polyprenyl)phenol + CO2
- UbiX, 3-polyprenyl-4-hydroxybenzoate decarboxylase partner subunit (COG0163; EC 2.5.1.129): C3497_13350 (AVZ80297.1, 209 aa)
  dimethylallyl phosphate + FMNH2 = prenylated FMNH2 + phosphate
- UbiH, 2-polyprenyl-6-methoxyphenol hydroxylase (COG0654; EC 1.14.13.240): C3497_02255 (AVZ78421.1, 390 aa), C3497_11900 (AVZ80053.1, 381 aa), C3497_13880 (AVZ80390.1, 555 aa)
  a 2-(all-trans-polyprenyl)phenol + NADPH + O2 + H(+) = a 3-(all-trans-polyprenyl)benzene-1,2-diol + NADP(+) + H2O
- AarF, Probable protein kinase of UbiI (COG0661): C3497_00955 (AVZ78196.1, 509 aa)
- UbiG, 2-polyprenyl-6-hydroxyphenol methylase (COG2227; EC 2.1.1.222): C3497_09150 (AVZ79589.1, 1155 aa), C3497_09600 (AVZ80749.1, 233 aa), C3497_12320 (AVZ80126.1, 620 aa), C3497_12905 (AVZ80220.1, 120 aa)
  a 3-(all-trans-polyprenyl)benzene-1,2-diol + S-adenosyl-L-methionine = a 2-methoxy-6-(all-trans-polyprenyl)phenol + S-adenosyl-L-homocysteine + H(+)
- COQ7, Demethoxyubiquinone hydroxylase (COG2941; EC 1.14.99.60): C3497_03755 (AVZ78665.1, 206 aa)
  a 5-methoxy-2-methyl-3-(all-trans-polyprenyl)benzene-1,4-diol + AH2 + O2 = a 3-demethylubiquinol + A + H2O
Not found in this genome: COQ4 (COG5031)

Pathway or system: Ubiquinone biosynthesis.
